Organism: Microbacterium mitrae. Proteins placed by automatic annotation (unreviewed entries).

Sub-pathway: D-glyceraldehyde 3-phosphate and glycerone phosphate from D-glucose
Step 3 of 4: 6-phosphofructokinase (EC 2.7.1.11). Genes: pfkA (FVP60_08030, A0A5C8HQ82)
  beta-D-fructose 6-phosphate + ATP = beta-D-fructose 1,6-bisphosphate + ADP + H(+) [RHEA:16109]
Step 4 of 4: fructose-bisphosphate aldolase (EC 4.1.2.13). Genes: fbaA (FVP60_03190, A0A5C8HPS1)
  beta-D-fructose 1,6-bisphosphate = D-glyceraldehyde 3-phosphate + dihydroxyacetone phosphate [RHEA:14729]

Sub-pathway: D-glyceraldehyde 3-phosphate from glycerone phosphate
Step 1 of 1: triose-phosphate isomerase (EC 5.3.1.1). Genes: tpiA (FVP60_01205, A0A5C8HRL6)
  D-glyceraldehyde 3-phosphate = dihydroxyacetone phosphate [RHEA:18585]

Sub-pathway: pyruvate from D-glyceraldehyde 3-phosphate
Step 2 of 5: phosphoglycerate kinase (EC 2.7.2.3). Genes: pgk (FVP60_01210, A0A5C8HQU3)
  (2R)-3-phosphoglycerate + ATP = (2R)-3-phospho-glyceroyl phosphate + ADP [RHEA:14801]
Step 3 of 5: phosphoglycerate mutase (2,3-diphosphoglycerate-dependent) (EC 5.4.2.11); phosphoglycerate mutase (2,3-diphosphoglycerate-independent) (EC 5.4.2.12). Genes: gpmA (FVP60_06945, A0A5C8HLG0)
  (2R)-2-phosphoglycerate = (2R)-3-phosphoglycerate [RHEA:15901]
Step 4 of 5: phosphopyruvate hydratase (EC 4.2.1.11). Genes: eno (FVP60_03340, A0A5C8HSA1)
  (2R)-2-phosphoglycerate = phosphoenolpyruvate + H2O [RHEA:10164]
Step 5 of 5: pyruvate kinase (EC 2.7.1.40). Genes: pyk (FVP60_00690, A0A5C8HNJ2)
  pyruvate + ATP = phosphoenolpyruvate + ADP + H(+) [RHEA:18157]

Pathway: glycolysis (carbohydrate degradation) in Microbacterium mitrae.
